Gluconeogenesis in Noviherbaspirillum galbum

Class: Carbohydrate biosynthesis. Proteins placed by automatic annotation (unreviewed entries).

Member: phosphoenolpyruvate carboxykinase (GTP) (EC 4.1.1.32). Genes: pckG (G3574_21040, A0A6B3SY72)
  oxaloacetate + GTP = phosphoenolpyruvate + GDP + CO2 [RHEA:10388]
Member: pyruvate, water dikinase (EC 2.7.9.2). Genes: ppsA (G3574_01560, A0A6B3SFX1), ppsA (G3574_17600, A0A6B3SPS0)
  pyruvate + ATP + H2O = phosphoenolpyruvate + AMP + phosphate + 2 H(+) [RHEA:11364]
Member: glucose-6-phosphate isomerase (EC 5.3.1.9). Genes: pgi (G3574_11190, A0A6B3SLC9)
  alpha-D-glucose 6-phosphate = beta-D-fructose 6-phosphate [RHEA:11816]
Member: triose-phosphate isomerase (EC 5.3.1.1). Genes: tpiA (G3574_12185, A0A6B3SLZ6)
  D-glyceraldehyde 3-phosphate = dihydroxyacetone phosphate [RHEA:18585]
